Glycosylphosphatidylinositol(GPI)-anchor biosynthesis in Leishmania donovani
Subsystem of Path2Models BMID000000142254, a genome-scale metabolic model of Leishmania donovani. It holds 4 reactions and 7 genes.
The model assigns no subsystems; reactions are grouped by the KEGG pathway of their KEGG reaction, so a group may be only a fragment of its pathway. Arrows are two-way because the pipeline did not curate directions.

- UDP + MNXM9315 <=> UDP-N-acetyl-alpha-D-glucosamine(2-) + a 1-phosphatidyl-1D-myo-inositol in the intracellular. R05916_c (EC 2.4.1.198), encoded by LDBPK_150860 or LDBPK_364980 or LDBPK_361790 or LDBPK_331770.
- Dolichyl phosphate + MNXM9293 <=> Dolichyl phosphate D-mannose + MNXM9282 in the intracellular. R05919_c, encoded by LDBPK_302030.
- H2O + MNXM9315 <=> acetate + MNXM7902 in the intracellular. MNXR16366_i (EC 3.5.1.89), encoded by LDBPK_090060.
- sn-glycero-3-phosphoethanolamine zwitterion + MNXM7903 <=> MNXM13348 + 1,2-diacyl-sn-glycerol in the intracellular. MNXR60657_i, encoded by LDBPK_240330.

Genes: LDBPK_150860, LDBPK_364980, LDBPK_361790, LDBPK_331770, LDBPK_302030, LDBPK_090060, LDBPK_240330